C5-Branched dibasic acid metabolism - Metabacillus elymi
KEGG pathway meku00660
Organism: Metabacillus elymi (Prokaryotes > Bacteria > Bacilli > Metabacillus)
The steps and any description are KEGG's general ones. This genome's genes are matched to them by orthology.
Class: Metabolism > Carbohydrate metabolism

Isoleucine biosynthesis, pyruvate => 2-oxobutanoate (module M00535, partly present)
1) Pyruvate => (R)-2-Methylmalate. Reaction R07399. No gene is listed for this step.
2) (R)-2-Methylmalate <=> 2-Methylmaleate. (R)-2-Methylmalate <=> 2-Methylmaleate + H2O (R03896, EC 4.2.1.35). Catalysed by 3-isopropylmalate/(R)-2-methylmalate dehydratase large subunit: leuC (HUW50_01860); 3-isopropylmalate/(R)-2-methylmalate dehydratase small subunit: leuD (HUW50_01855).
3) 2-Methylmaleate <=> D-erythro-3-Methylmalate. 2-Methylmaleate + H2O <=> D-erythro-3-Methylmalate (R03898, EC 4.2.1.35). Catalysed by 3-isopropylmalate/(R)-2-methylmalate dehydratase large subunit: leuC; 3-isopropylmalate/(R)-2-methylmalate dehydratase small subunit: leuD.
4) D-erythro-3-Methylmalate <=> 2-Oxobutanoate. 2-Oxobutanoate + CO2 + NADH + H+ <=> D-erythro-3-Methylmalate + NAD+ (R00994, EC 1.1.1.85). Catalysed by 3-isopropylmalate dehydrogenase: leuB (HUW50_01865).

Further reactions
- Pyruvate => (S)-2-Acetolactate. (S)-2-Acetolactate + CO2 <=> 2 Pyruvate (R00226, EC 2.2.1.6). Catalysed by acetolactate synthase I/II/III large subunit: ilvB (HUW50_01880), HUW50_05540, HUW50_17865; acetolactate synthase I/III small subunit: ilvN (HUW50_01875).
- Itaconate <=> Itaconyl-CoA. ATP + Itaconate + CoA <=> ADP + Orthophosphate + Itaconyl-CoA (R02404, EC 6.2.1.5). Catalysed by succinyl-CoA synthetase alpha subunit: sucD (HUW50_19725); succinyl-CoA synthetase beta subunit: sucC (HUW50_19720).
